Uhmk1
Organism: Rattus norvegicus (translated from human by orthology)
Identifier: Q63285
Protein name: Serine/threonine-protein kinase Kist

Regulation collected from pathway and interaction resources:
Signalling regulators without a cited paper, each activates Uhmk1: A6KM34, Acvr1b, Bmpr2, Camk2g, Csnk1d, Csnk2a2, Dyrk1b, Dyrk3, Fgfr4, Map3k7, Map3k8, Mapkapk5, Plk1, Prkaa2, Prkcb, Rps6ka5, Srpk2, Stk36, Stk4, Tgfbr2, Trib3 [Wang]
Binding partners, no direction known: Abl1 [DOMINO, SPIKE; PMID 17474147]